7,8-dihydroneopterin triphosphate biosynthesis in Francisella uliginis

Class: Cofactor biosynthesis. Proteins placed by automatic annotation (unreviewed entries).

Sub-pathway: 7,8-dihydroneopterin triphosphate from GTP
Step 1 of 1: GTP cyclohydrolase I (EC 3.5.4.16). Genes: F7310_04850 (A0A1L4BSC0)
  GTP + H2O = 7,8-dihydroneopterin 3'-triphosphate + formate + H(+) [RHEA:17473]
